Organism: Nocardioides terrae. Proteins placed by automatic annotation (unreviewed entries).

Sub-pathway: L-leucine from 3-methyl-2-oxobutanoate
Step 1 of 4: 2-isopropylmalate synthase (EC 2.3.3.13). Genes: leuA (SAMN04487968_10124, A0A1I1DBW3)
  3-methyl-2-oxobutanoate + acetyl-CoA + H2O = (2S)-2-isopropylmalate + CoA + H(+) [RHEA:21524]
Step 2 of 4: 3-isopropylmalate dehydratase (EC 4.2.1.33). Genes: leuD (SAMN04487968_106129, A0A1I1IZA7), leuC (SAMN04487968_106128, A0A1I1IZD3)
  (2R,3S)-3-isopropylmalate = (2S)-2-isopropylmalate [RHEA:32287]
Step 3 of 4: 3-isopropylmalate dehydrogenase (EC 1.1.1.85). Genes: leuB (SAMN04487968_106101, A0A1I1J280)
  (2R,3S)-3-isopropylmalate + NAD(+) = 4-methyl-2-oxopentanoate + CO2 + NADH [RHEA:32271]
Step 4 of 4: branched-chain-amino-acid transaminase (EC 2.6.1.42). Genes: SAMN04487968_106102 (A0A1I1IYG0)
  L-leucine + 2-oxoglutarate = 4-methyl-2-oxopentanoate + L-glutamate [RHEA:18321]
  L-isoleucine + 2-oxoglutarate = (S)-3-methyl-2-oxopentanoate + L-glutamate [RHEA:24801]
  L-valine + 2-oxoglutarate = 3-methyl-2-oxobutanoate + L-glutamate [RHEA:24813]

Pathway: L-leucine biosynthesis (amino-acid biosynthesis) in Nocardioides terrae.
